Organism: Peribacillus loiseleuriae. Proteins placed by automatic annotation (unreviewed entries).

Sub-pathway: glutaryl-CoA from L-lysine
Step 6 of 6: dihydrolipoyllysine-residue succinyltransferase (EC 2.3.1.61). Genes: AC625_13860 (A0A0K9GUY1)
  N(6)-[(R)-dihydrolipoyl]-L-lysyl-[protein] + succinyl-CoA = N(6)-[(R)-S(8)-succinyldihydrolipoyl]-L-lysyl-[protein] + CoA [RHEA:15213]

Pathway: L-lysine degradation via saccharopine pathway (amino-acid degradation) in Peribacillus loiseleuriae.
